Organism: Capsella rubella
Source: PlantRegMap
Method: promoter motif matches that lie in conserved elements or pass the FunTFBS conservation filter

Targets with a functional binding site (FunTFBS) (24):
Carubv10001237m.g, Carubv10001555m.g, Carubv10001956m.g, Carubv10002611m.g, Carubv10003660m.g, Carubv10004917m.g, Carubv10005497m.g, Carubv10007783m.g, Carubv10007995m.g, Carubv10008692m.g, Carubv10008786m.g, Carubv10013554m.g, Carubv10014598m.g, Carubv10014782m.g, Carubv10016566m.g, Carubv10017349m.g, Carubv10020552m.g, Carubv10022175m.g, Carubv10024222m.g, Carubv10024609m.g, Carubv10027182m.g, Carubv10027205m.g, Carubv10027216m.g, Carubv10027914m.g

Targets with a motif in a conserved element (138):
Carubv10008144m.g Carubv10005664m.g Carubv10009869m.g Carubv10006267m.g Carubv10012227m.g Carubv10019591m.g Carubv10010607m.g Carubv10015641m.g Carubv10017176m.g Carubv10010395m.g Carubv10005235m.g Carubv10012929m.g Carubv10022623m.g Carubv10001825m.g Carubv10020933m.g Carubv10005661m.g Carubv10020130m.g Carubv10010571m.g Carubv10013377m.g Carubv10011538m.g Carubv10020022m.g Carubv10013260m.g Carubv10014506m.g Carubv10011461m.g Carubv10025843m.g
Carubv10011531m.g Carubv10028051m.g Carubv10014046m.g Carubv10004720m.g Carubv10022933m.g Carubv10027178m.g Carubv10027758m.g Carubv10019560m.g Carubv10008468m.g Carubv10011616m.g Carubv10025265m.g Carubv10017541m.g Carubv10025976m.g Carubv10008235m.g Carubv10002929m.g Carubv10012998m.g Carubv10002728m.g Carubv10017487m.g Carubv10014979m.g Carubv10015724m.g Carubv10005994m.g Carubv10024086m.g Carubv10020834m.g Carubv10013229m.g Carubv10015865m.g
Carubv10006472m.g Carubv10027759m.g Carubv10025547m.g Carubv10019394m.g Carubv10001220m.g Carubv10010453m.g Carubv10010529m.g Carubv10018246m.g Carubv10025343m.g Carubv10022374m.g Carubv10001227m.g Carubv10007232m.g Carubv10014507m.g Carubv10017001m.g Carubv10009878m.g Carubv10028200m.g Carubv10000325m.g Carubv10012042m.g Carubv10007610m.g Carubv10012234m.g Carubv10013101m.g Carubv10010574m.g Carubv10001570m.g Carubv10014426m.g Carubv10010974m.g
Carubv10018110m.g Carubv10004054m.g Carubv10022776m.g Carubv10003267m.g Carubv10026323m.g Carubv10008647m.g Carubv10005819m.g Carubv10005362m.g Carubv10024972m.g Carubv10007383m.g Carubv10009030m.g Carubv10024937m.g Carubv10008103m.g Carubv10028158m.g Carubv10009657m.g Carubv10016301m.g Carubv10015806m.g Carubv10013971m.g Carubv10024523m.g Carubv10020850m.g Carubv10024264m.g Carubv10005729m.g Carubv10028619m.g Carubv10010716m.g Carubv10028467m.g
Carubv10002177m.g Carubv10018151m.g Carubv10011706m.g Carubv10026953m.g Carubv10023227m.g Carubv10014166m.g Carubv10026370m.g Carubv10015191m.g Carubv10026709m.g Carubv10014494m.g Carubv10007315m.g Carubv10003280m.g Carubv10015417m.g Carubv10012860m.g Carubv10001931m.g Carubv10016665m.g Carubv10016557m.g Carubv10010383m.g Carubv10015102m.g Carubv10021480m.g Carubv10015405m.g Carubv10004929m.g Carubv10004565m.g Carubv10002496m.g Carubv10026708m.g
Carubv10009905m.g Carubv10027753m.g Carubv10003931m.g Carubv10018894m.g Carubv10016692m.g Carubv10024930m.g Carubv10016894m.g Carubv10011206m.g Carubv10013069m.g Carubv10004567m.g Carubv10010377m.g Carubv10011887m.g Carubv10006670m.g

Regulon: Carubv10011576m.g targets
